3-deoxy-D-manno-octulosonate biosynthesis in Shimia marina

Class: Carbohydrate biosynthesis. Proteins placed by automatic annotation (unreviewed entries).

Sub-pathway: 3-deoxy-D-manno-octulosonate from D-ribulose 5-phosphate
Step 2 of 3: 3-deoxy-8-phosphooctulonate synthase (EC 2.5.1.55). Genes: kdsA_2 (SHM7688_03814, A0A0P1EUQ8), kdsA_1 (SHM7688_01575, A0A0P1FAU0)
  D-arabinose 5-phosphate + phosphoenolpyruvate + H2O = 3-deoxy-alpha-D-manno-2-octulosonate-8-phosphate + phosphate [RHEA:14053]
